A KEGG organism pathway
Organism: Plantibacter flavus (Prokaryotes > Bacteria > Actinomycetota > Plantibacter)
Genes are placed on KEGG's reference pathway by orthology. The organism may not use every step.
Only part of this genome's gene assignments is listed here.

## Reactions
  N-Succinyl-2-L-amino-6-oxoheptanedioate <=> N-Succinyl-LL-2,6-diaminoheptanedioate. N-Succinyl-LL-2,6-diaminoheptanedioate + 2-Oxoglutarate <=> N-Succinyl-2-L-amino-6-oxoheptanedioate + L-Glutamate (R04475, EC 2.6.1.17). Catalysed by acetylornithine/N-succinyldiaminopimelate aminotransferase: BWO91_11615.

The pathway described above: Lysine biosynthesis - Plantibacter flavus
KEGG pathway pflu00300
Class: Metabolism > Amino acid metabolism
